A KEGG organism pathway
Organism: Hemiscyllium ocellatum (epaulette shark) (Eukaryotes > Animals > other Vertebrates > Cartilaginous fishes)
The steps and any description are KEGG's general ones. This genome's genes are matched to them by orthology.

[Interactions and regulation (reference wiring, genes placed by orthology)]
- The complex of eea1 + rab5b group (rab5b, 132815754 [RAB5A], 132805720 [RAB5B], 132830807 [RAB5C]) binds pik3c3.
- The complex of dync1h1 group (dync1h1, dync2h1, dync1i1a, dync1li2, 132805683 [DYNC1I], 132817113 [DYNC1I], 132815759 [DYNC1LI]) + rab7a/132809071 [RAB7A]/132828153 [RAB7B] + rilp binds the complex of 132805759 [TUBA] group (132805759 [TUBA], 132805859 [TUBA], 132805860 [TUBA], 132805865 [TUBA], 132809083 [TUBA], 132809088 [TUBA], 132809093 [TUBA], 132809094 [TUBA], 132809099 [TUBA], 132809103 [TUBA], 132809104 [TUBA], 132813390 [TUBA], 132813468 [TUBA], 132817713 [TUBA], 132817714 [TUBA], 132817715 [TUBA], 132817716 [TUBA], 132817717 [TUBA], 132828477 [TUBA]) + tubb6 group (tubb6, 132813516 [TUBB], 132815101 [TUBB], 132822865 [TUBB], 132822883 [TUBB], 132823686 [TUBB], 132825782 [TUBB], 132825784 [TUBB], 132825793 [TUBB], 132825794 [TUBB], 132832532 [TUBB]).
- 132805759 [TUBA] group binds tubb6 group.

[Genes]
- pik3c3 (132818709): phosphatidylinositol 3-kinase catalytic subunit type 3 [K00914; EC 2.7.1.137]
- pikfyve (132817202): 1-phosphatidylinositol 3-phosphate 5-kinase isoform X1 [K00921; EC 2.7.1.150]
- pik3cb (132821912): phosphatidylinositol 4,5-bisphosphate 3-kinase catalytic subunit beta isoform [K00922; EC 2.7.1.153]
- pik3cd (132833826): phosphatidylinositol 4,5-bisphosphate 3-kinase catalytic subunit delta isoform [K00922; EC 2.7.1.153]
- 132835344: phosphatidylinositol 4,5-bisphosphate 3-kinase catalytic subunit alpha isoform [K00922; EC 2.7.1.153]
- 132821740: intestinal-type alkaline phosphatase 1-like [K01077; EC 3.1.3.1]
- alpl (132833785): alkaline phosphatase, tissue-nonspecific isozyme isoform X1 [K01077; EC 3.1.3.1]
- 132819288: cathepsin B-like [K01363; EC 3.4.22.1]
- 132809163: procathepsin L-like [K01365; EC 3.4.22.15]
- ctsla (132824100): cathepsin La [K01365; EC 3.4.22.15]
- 132828993: procathepsin L-like [K01365; EC 3.4.22.15]
- 132828996: procathepsin L-like [K01365; EC 3.4.22.15]
- 132828997: procathepsin L-like [K01365; EC 3.4.22.15]
- 132828999: procathepsin L-like [K01365; EC 3.4.22.15]
- 132829001: procathepsin L-like [K01365; EC 3.4.22.15]
- 132829004: procathepsin L-like [K01365; EC 3.4.22.15]
- 132829005: procathepsin L-like [K01365; EC 3.4.22.15]
- 132829006: procathepsin L-like [K01365; EC 3.4.22.15]
- 132829030: procathepsin L-like [K01365; EC 3.4.22.15]
- 132829188: procathepsin L-like [K01365; EC 3.4.22.15]
- 132829189: procathepsin L-like isoform X1 [K01365; EC 3.4.22.15]
- 132829240: procathepsin L-like [K01365; EC 3.4.22.15]
- ctsl.1 (132830123): cathepsin L.1 [K01365; EC 3.4.22.15]
- ctsd (132824419): cathepsin D [K01379; EC 3.4.23.5]
- 132831475: cathepsin D-like [K01379; EC 3.4.23.5]
- mmp9 (132822894): matrix metalloproteinase-9 [K01403; EC 3.4.24.35]
- dnm3a (132818962): dynamin 3a isoform X1 [K01528; EC 3.6.5.5]
- dnm1a (132825907): dynamin-1a [K01528; EC 3.6.5.5]
- atp6v1h (132815420): V-type H+-transporting ATPase subunit H [K02144]
- atp6v1ab (132816371): V-type proton ATPase catalytic subunit A isoform X1 [K02145; EC 7.1.2.2]
- atp6v0d1 (132823751): V-type H+-transporting ATPase subunit d [K02146]
- 132830131: V-type H+-transporting ATPase subunit d [K02146]
- 132822324: V-type proton ATPase subunit B-like isoform X1 [K02147]
- atp6v1c1a (132813720): V-type H+-transporting ATPase subunit C [K02148]
- 132834522: V-type H+-transporting ATPase subunit C [K02148]
- atp6v1d (132818140): V-type H+-transporting ATPase subunit D [K02149]
- 132824945: V-type H+-transporting ATPase subunit E [K02150]
- atp6v1f (132826876): V-type H+-transporting ATPase subunit F [K02151]
- 132825659: V-type proton ATPase subunit G 1-like [K02152]
- 132827774: V-type proton ATPase subunit G 1-like [K02152]
- atp6v0e1 (132823170): V-type H+-transporting ATPase subunit e [K02153]
- atp6v0e2 (132826533): V-type H+-transporting ATPase subunit e [K02153]
- atp6v0cb (132825413): V-type H+-transporting ATPase 16kDa proteolipid subunit [K02155]
- pik3r3b (132819107): phosphoinositide-3-kinase, regulatory subunit 3b (gamma) isoform X1 [K02649]
- pik3r1 (132822331): phosphatidylinositol 3-kinase regulatory subunit alpha isoform X1 [K02649]
- atp6v0b (132819123): V-type H+-transporting ATPase 21kDa proteolipid subunit [K03661]
- atp6ap1a (132823998): V-type H+-transporting ATPase S1 subunit [K03662]
- 132824982: V-type H+-transporting ATPase S1 subunit [K03662]
- 132835853: LOW QUALITY PROTEIN: complement C3-like [K03990]
- 132835854: complement C3-like [K03990]
- 132825385: Ras-related C3 botulinum toxin substrate 1 [K04392]
- 132831498: Ras-related C3 botulinum toxin substrate 1 [K04392]
- 132831499: Ras-related C3 botulinum toxin substrate 1 [K04392]
- 132819861: dynactin subunit 1-like isoform X1 [K04648]
- thbs3a (132805616): thrombospondin-3a [K04659]
- 132819653: thrombospondin 2/3/4/5 [K04659]
- thbs4a (132822367): thrombospondin-4a isoform X1 [K04659]
- comp (132829152): cartilage oligomeric matrix protein [K04659]
- cftr (132824686): cystic fibrosis transmembrane conductance regulator [K05031; EC 5.6.1.6]
- tap1 (132832854): antigen peptide transporter 1 [K05653; EC 7.4.2.14]
- 132832855: antigen peptide transporter 2-like [K05654; EC 7.4.2.14]
- 132832856: antigen peptide transporter 2-like [K05654; EC 7.4.2.14]
- 132815054: actin, cytoplasmic type 5-like isoform X1 [K05692]
- 132815056: actin, cytoplasmic type 5-like isoform X1 [K05692]
- 132815057: actin-3-like [K05692]
- 132815131: actin, non-muscle 6.2-like [K05692]
- 132815132: actin, non-muscle 6.2 [K05692]
- 132815133: actin, non-muscle 6.2-like [K05692]
- 132815134: actin, non-muscle 6.2-like [K05692]
- actb2 (132825506): actin, cytoplasmic 2 [K05692]
- 132828025: actin, cytoplasmic type 5 [K05692]
- 132815812: integrin beta-1-like [K05719]
- 132816136: integrin beta-1-like isoform X1 [K05719]
- syk (132824342): tyrosine-protein kinase SYK isoform X1 [K05855; EC 2.7.10.2]
- cd36 (132826597): platelet glycoprotein 4 [K06259]
- 132808897: integrin alpha-D-like [K06461]
- itgb2 (132817242): integrin beta-2 [K06464]
- itga2.2 (132810713): integrin alpha-2 [K06481]
- 132805742: integrin alpha-5-like [K06484]
- itgav (132817146): integrin alpha-V [K06487]
- 132830920: integrin beta-3-like [K06493]
- cd63 (132805779): CD63 antigen [K06497]
- 132817459: CD63 antigen-like [K06497]
- lamp2 (132820176): lysosome-associated membrane glycoprotein 2 [K06528]
- lamp1a (132820944): lysosome-associated membrane glycoprotein 1a [K06528]
- 132835263: macrosialin-like [K06528]
- mrc1a (132815783): macrophage mannose receptor 1 [K06560]
- pla2r1 (132817086): secretory phospholipase A2 receptor [K06560]
- mrc2 (132830985): C-type mannose receptor 2 [K06560]
- 132813385: C-type lectin domain family 10 member A-like [K06563]
- 132813392: CD209 antigen-like protein 2 [K06563]
- 132835995: CD209 antigen-like protein C [K06563]
- 132835996: CD209 antigen-like protein C [K06563]
- 132836001: CD209 antigen-like protein C [K06563]
- 132836028: CD209 antigen-like protein C [K06563]
- itgb5 (132817070): integrin beta-5 [K06588]
- 132832628: class I histocompatibility antigen, F10 alpha chain-like [K06751]
- 132809067: class II histocompatibility antigen, B-L beta chain-like [K06752]
- 132832497: SLA class II histocompatibility antigen, DQ haplotype D beta chain-like [K06752]
- 132807342: uncharacterized protein LOC132807342 [K06856]
- 132807757: uncharacterized protein LOC132807757 [K06856]
- 132808131: uncharacterized protein LOC132808131 [K06856]
- 132808133: uncharacterized protein LOC132808133 [K06856]
- 132808234: uncharacterized protein LOC132808234 [K06856]
- 132808242: uncharacterized protein LOC132808242 [K06856]
- 132808251: uncharacterized protein LOC132808251 [K06856]
- 132808260: uncharacterized protein LOC132808260 [K06856]
- sec61g (132815740): protein transport protein SEC61 subunit gamma and related proteins [K07342]
- 132805759: tubulin alpha-1C chain [K07374]
- 132805859: tubulin alpha-1A chain [K07374]
- 132805860: tubulin alpha chain [K07374]
- 132805865: tubulin alpha chain [K07374]
- 132809083: tubulin alpha chain-like [K07374]
- 132809088: tubulin alpha-1B chain-like [K07374]
- 132809093: tubulin alpha-3 chain-like [K07374]
- 132809094: tubulin alpha-3 chain-like isoform X1 [K07374]
- 132809099: tubulin alpha chain-like isoform X1 [K07374]
- 132809103: tubulin alpha-1B chain-like isoform X1 [K07374]
- 132809104: tubulin alpha chain-like [K07374]
- 132813390: tubulin alpha-4A chain-like [K07374]
- 132813468: tubulin alpha-1D chain-like [K07374]
- 132817713: tubulin alpha-1B chain-like [K07374]
- 132817714: tubulin alpha-1D chain [K07374]
- 132817715: tubulin alpha-4A chain-like [K07374]
- 132817716: tubulin alpha-4A chain-like isoform X1 [K07374]
- 132817717: tubulin alpha chain-like isoform X1 [K07374]
- 132828477: tubulin alpha chain-like isoform X1 [K07374]
- 132813516: tubulin beta chain [K07375]
- 132815101: tubulin beta-5 chain-like [K07375]
- 132822865: tubulin beta-4 chain-like [K07375]
- 132822883: tubulin beta chain-like [K07375]
- 132823686: tubulin beta-3 chain [K07375]
- 132825782: tubulin beta-4B chain-like isoform X1 [K07375]
- 132825784: tubulin beta chain-like [K07375]
- 132825793: tubulin beta chain-like [K07375]
- 132825794: tubulin beta chain-like [K07375]
- tubb6 (132832193): tubulin, beta 6 class V isoform X1 [K07375]
- 132832532: tubulin beta-4B chain [K07375]
- rab27a (132834241): Ras-related protein Rab-27A [K07885]
- rab27b (132832561): Ras-related protein Rab-27B [K07886]
- 132815754: Ras-related protein Rab-5A [K07887]
- 132805720: Ras-related protein Rab-5B [K07888]
- rab5b (132817181): Ras-related protein Rab-5B [K07888]
- 132830807: Ras-related protein Rab-5C [K07889]
- 132809071: Ras-related protein Rab-7A [K07897; EC 3.6.5.2]
- rab7a (132822050): Ras-related protein Rab-7A [K07897; EC 3.6.5.2]
- 132828153: Ras-related protein Rab-7B [K07898]
- cyba (132823683): cytochrome b-245, alpha polypeptide [K08009]
- ncf2 (132818712): neutrophil cytosolic factor 2 [K08010]
- ncf1 (132830567): neutrophil cytosolic factor 1 [K08011]
- ncf4 (132831136): neutrophil cytosolic factor 4 [K08012]
- 132820496: calnexin [K08054]
- canx (132823484): calnexin [K08054]
- pik3r4 (132832350): phosphoinositide 3-kinase regulatory subunit 4 [K08333; EC 2.7.11.1]
- becn1 (132830797): beclin [K08334]
- atg12 (132813073): ubiquitin-like protein ATG12 [K08336]
- atg7 (132822109): ubiquitin-like modifier-activating enzyme ATG7 [K08337]
- atg5 (132831379): autophagy protein 5 isoform X1 [K08339]
- gabarapl2 (132823672): gamma-aminobutyric acid receptor-associated protein-like 2 [K08341]
- 132835142: GABA(A) receptor-associated protein [K08341]
- atg4c (132818720): cysteine protease ATG4C [K08342; EC 3.4.22.-]
- atg4a (132820384): cysteine protease ATG4A isoform X1 [K08342; EC 3.4.22.-]
- atg4b (132821973): cysteine protease ATG4B [K08342; EC 3.4.22.-]
- atg4da (132836076): cysteine protease atg4da isoform X1 [K08342; EC 3.4.22.-]
- atg3 (132821058): ubiquitin-like-conjugating enzyme ATG3 [K08343]
- 132806285: syntaxin 7 [K08488]
- stx18 (132833256): syntaxin 18 [K08492]
- 132818068: synaptosomal-associated protein 23 [K08508]
- vamp7 (132820234): vesicle-associated membrane protein 7 [K08515]
- 132832435: vesicle-trafficking protein SEC22b-like [K08517]
- sec61b (132815724): protein transport protein SEC61 subunit beta [K09481]
- colec12 (132814805): collectin sub-family member 12 [K10062]
- 132818507: toll-like receptor 2 [K10159]
- 132819313: toll-like receptor 2 [K10159]
- 132819394: toll-like receptor 2 [K10159]
- tlr1 (132816152): toll-like receptor 1 [K10169]
- dync1h1 (132818343): cytoplasmic dynein 1 heavy chain 1 isoform X1 [K10413]
- dync2h1 (132816449): dynein cytoplasmic 2 heavy chain 1 [K10414]
- 132805683: cytoplasmic dynein 1 intermediate chain 2-like [K10415]
- dync1i1a (132816034): cytoplasmic dynein 1 intermediate chain 1 [K10415]
- 132817113: cytoplasmic dynein 1 intermediate chain 2-like [K10415]
- 132815759: cytoplasmic dynein 1 light intermediate chain 1-like [K10416]
- dync1li2 (132823859): cytoplasmic dynein 1 light intermediate chain 2 [K10416]
- dync2li1 (132819379): cytoplasmic dynein 2 light intermediate chain 1 isoform X1 [K10417]
- 132827384: dynein light chain 2, cytoplasmic-like [K10418]
- 132830438: dynein light chain 2, cytoplasmic [K10418]
- 132822803: dynein light chain roadblock-type 2-like [K10419]
- 132823870: dynein light chain roadblock-type 2 [K10419]
- 132819460: dynein light chain Tctex-type 1-like isoform X1 [K10420]
- dynlt3 (132820755): dynein light chain Tctex-type 3 [K10420]
- 132829955: dynein light chain Tctex-type 1 [K10420]
- dctn2 (132812046): dynactin subunit 2 [K10424]
- dctn3 (132835733): dynactin subunit 3 [K10425]
- dctn4 (132823496): dynactin subunit 4 [K10426]
- dctn5 (132825455): dynactin subunit 5 [K10427]
- dctn6 (132833367): dynactin subunit 6 isoform X1 [K10428]
- 132819280: microtubule-associated protein 1 light chain [K10435]
- 132822794: microtubule-associated protein 1 light chain [K10435]
- map1lc3b (132823931): microtubule-associated proteins 1A/1B light chain 3B [K10435]
- 132836144: microtubule-associated protein 1 light chain [K10435]
- anpepb.1 (132834407): alanyl (membrane) aminopeptidase b, tandem duplicate 1 [K11140; EC 3.4.11.2]
- hgs (132827930): hepatocyte growth factor-regulated tyrosine kinase substrate [K12182]
- eea1 (132826794): early endosome antigen 1 [K12478]
- 132820423: nitric oxide synthase 1-like isoform X1 [K13240; EC 1.14.13.39]
- nos1 (132827371): nitric oxide synthase, brain isoform X1 [K13240; EC 1.14.13.39]
- 132821347: vesicle-associated membrane protein 2 [K13504]
- 132833584: vesicle-associated membrane protein 3 [K13505]
- stx12 (132829775): syntaxin 12/13 [K13813]
- rilp (132830606): Rab-interacting lysosomal protein [K13883]
- scarb1 (132827266): scavenger receptor class B, member 1 [K13885]
- 132827435: scavenger receptor class B, member 1 [K13885]
- 132820634: lysozyme C, milk isozyme-like [K13915; EC 3.2.1.17]
- 132820635: lysozyme C-1/C-2-like [K13915; EC 3.2.1.17]
- 132820636: lysozyme C-1-like [K13915; EC 3.2.1.17]
- 132820637: lysozyme C-1-like [K13915; EC 3.2.1.17]
- 132826373: alpha-centractin [K16575]
- 132837045: beta-centractin [K16575]
- actr10 (132817892): actin-related protein 10 isoform X1 [K16576]
- thbs1b (132818146): thrombospondin-1 [K16857]
- 132816570: autophagy-related protein 16-1 [K17890]
- 132821941: autophagy-related protein 16-1 [K17890]
- rubcn (132821842): run domain Beclin-1 interacting and cysteine-rich containing protein [K19330]
- rabgef1 (132830396): Rab5 GDP/GTP exchange factor [K20131]
- osbpl1a (132815123): oxysterol-binding protein-related protein 1/2 [K20174]
- osbpl2b (132822976): oxysterol-binding protein-related protein 1/2 [K20174]
- vps11 (132829545): vacuolar protein sorting-associated protein 11 [K20179]
- vps16 (132817533): vacuolar protein sorting-associated protein 16 [K20180]
- vps18 (132818066): vacuolar protein sorting-associated protein 18 [K20181]
- vps33a (132827348): vacuolar protein sorting-associated protein 33A [K20182]
- vps39 (132818083): Vam6/Vps39-like protein vacuolar protein sorting-associated protein 39 [K20183]
- vps41 (132815335): vacuolar protein sorting-associated protein 41 [K20184]
- 132814147: vacuolar fusion protein MON1 [K20195]
- mon1a (132822258): vacuolar fusion protein MON1 [K20195]
- uvrag (132816559): UV radiation resistance-associated gene protein [K21249]
- 132820754: NADPH oxidase 2 [K21421; EC 1.-.-.-]
- hvcn1 (132827330): voltage-gated hydrogen channel 1 [K22644]
- dnm2a (132835963): dynamin-3 isoform X1 [K23484; EC 3.6.5.5]
- ccz1 (132825170): vacuolar fusion protein CCZ1, animal type [K27045]
- gapvd1 (132825855): GTPase-activating protein and VPS9 domain-containing protein 1 [K27566]

The pathway described above: Phagosome - Hemiscyllium ocellatum (epaulette shark)
KEGG pathway hoc04145
Class: Cellular Processes > Transport and catabolism
